Gut microbiome atlas model msp_1388: Glycerolipid metabolism
Organism: unclassified Coprococcus (metagenomic species pangenome msp_1388)
8 reactions.
The model file names no subsystems; reactions are grouped by the subsystem or pathway that their identifiers have in BiGG, VMH, KEGG or MetaCyc, so a group may be only a fragment of its pathway.

1. ATP:glycerone phosphotransferase, EC 2.7.1.29
   ATP + Glycerone -> ADP + Glycerone-phosphate  (cytosol)

2. Glycerol:NAD+ oxidoreductase, EC 1.1.1.6
   NADH + H+ + Glycerone -> NAD + Glycerol  (cytosol)

3. Glycerol:NAD+ oxidoreductase, EC 1.1.1.1, 1.1.1.2, 1.1.1.21, 1.1.1.72
   NADH + H+ + D-Glyceraldehyde -> NAD + Glycerol  (cytosol)

4. Glycerol:NADP+ oxidoreductase, EC 1.1.1.1, 1.1.1.2, 1.1.1.21, 1.1.1.72
   NADPH + H+ + D-Glyceraldehyde -> NADP + Glycerol  (cytosol)

5. Glycerol-ester acylhydrolase, EC 3.1.1.23, 3.1.1.79
   H2O + Glyceride -> Carboxylic acid + H+ + Glycerol  (cytosol)

6. D-Glyceraldehyde:NAD+ oxidoreductase, EC 1.2.1.3
   H2O + NAD + D-Glyceraldehyde -> NADH + 2 H+ + Glycerate  (cytosol)

7. propane-1,3-diol:NAD+ 1-oxidoreductase, EC 1.1.1.202
   NADH + H+ + 3-Hydroxypropanal -> NAD + 1,3-Propanediol  (cytosol)

8. ATP:1,2-diacylglycerol 3-phosphotransferase, EC 2.7.1.107
   ATP + 1,2-Diacyl-sn-glycerol -> ADP + 1,2-diacyl-sn-glycerol 3-phosphate  (cytosol)